Peptidoglycan recycling in Nocardia ninae NBRC 108245

Class: Cell wall biogenesis. Proteins placed by automatic annotation (unreviewed entries).

Member: anhydro-N-acetylmuramic acid kinase (EC 2.7.1.170). Genes: anmK (NN4_69900, A0A511MPS7)
  1,6-anhydro-N-acetyl-beta-muramate + ATP + H2O = N-acetyl-D-muramate 6-phosphate + ADP + H(+) [RHEA:24952]
